L-histidine degradation into L-glutamate in Bradyrhizobium archetypum

Class: Amino-acid degradation. Proteins placed by automatic annotation (unreviewed entries).

Sub-pathway: N-formimidoyl-L-glutamate from L-histidine
Step 1 of 3: histidine ammonia-lyase (EC 4.3.1.3). Genes: hutH (HCN50_15430, A0A7Y4M335)
  L-histidine = trans-urocanate + NH4(+) [RHEA:21232]
Step 2 of 3: urocanate hydratase (EC 4.2.1.49). Genes: hutU (HCN50_15435, A0A7Y4M2P2)
  4-imidazolone-5-propanoate = trans-urocanate + H2O [RHEA:13101]
Step 3 of 3: imidazolonepropionase (EC 3.5.2.7). Genes: hutI (HCN50_15425, A0A7Y4M2N4)
  4-imidazolone-5-propanoate + H2O = N-formimidoyl-L-glutamate [RHEA:23660]
